Organism: Chenopodium quinoa
Source: MapMan bin assignment (MapMan store resource 546)

Genes assigned to this bin (4):
aur62002753-ra, aur62030203-ra, aur62029877-ra, aur62025829-ra

MapMan bin: RNA processing > organelle machinery > pre-RNA splicing > mitochondrial RNA splicing > type-I splicing factor (nMAT1/2)
Identifier: 16.6.1.2.2
Parent bin: RNA processing > organelle machinery > pre-RNA splicing > mitochondrial RNA splicing
